DUMP biosynthesis in Snodgrassella communis

Class: Pyrimidine metabolism. Proteins placed by automatic annotation (unreviewed entries).

Sub-pathway: dUMP from dCTP (dUTP route)
Step 1 of 2: dCTP deaminase (EC 3.5.4.13). Genes: dcd (SALWKB29_2152, A0A836MPI8)
  dCTP + H2O + H(+) = dUTP + NH4(+) [RHEA:22680]
Step 2 of 2: dUTP diphosphatase (EC 3.6.1.23). Genes: dut (SALWKB29_1721, A0A837AGQ2)
  dUTP + H2O = dUMP + diphosphate + H(+) [RHEA:10248]
